Protein biosynthesis > organelle machinery > mitochondrial ribosome > small ribosomal subunit proteome > component mtRPS13 or psRPS13
Glycine max, MapMan bin assignment (PLAZA 5.0)

Identifier: 17.7.1.2.11
Parent bin: Protein biosynthesis > organelle machinery > mitochondrial ribosome > small ribosomal subunit proteome

Genes assigned to this bin (3):
- RSP13 (ribosomal protein S13)
- LOC100500355 (30S ribosomal protein S13)
- LOC100499902 (30S ribosomal protein S13, chloroplastic)
